Glycerol degradation via glycerol kinase pathway in Roseovarius tolerans

Class: Polyol metabolism. Proteins placed by automatic annotation (unreviewed entries).

Sub-pathway: sn-glycerol 3-phosphate from glycerol
Step 1 of 1: glycerol kinase (EC 2.7.1.30). Genes: glpK (ROTO_00910, A0A0L6CZP5)
  glycerol + ATP = sn-glycerol 3-phosphate + ADP + H(+) [RHEA:21644]
